ABC transporters - Morganella morganii
KEGG pathway mmk02010
Organism: Morganella morganii (Prokaryotes > Bacteria > Enterobacteria > Morganella)
Derived from the reference map by orthology, which does not show that the pathway is active here.
Class: Environmental Information Processing > Membrane transport

The ATP-binding cassette (ABC) transporters form one of the largest known protein families, and are widespread in bacteria, archaea, and eukaryotes. They couple ATP hydrolysis to active transport of a wide variety of substrates such as ions, sugars, lipids, sterols, peptides, proteins, and drugs. The structure of a prokaryotic ABC transporter usually consists of three components; typically two integral membrane proteins each having six transmembrane segments, two peripheral proteins that bind and hydrolyze ATP, and a periplasmic (or lipoprotein) substrate-binding protein. Many of the genes for the three components form operons as in fact observed in many bacterial and archaeal genomes. On the other hand, in a typical eukaryotic ABC transporter, the membrane spanning protein and the ATP-binding protein are fused, forming a multi-domain protein with the membrane-spanning domain (MSD) and the nucleotide-binding domain (NBD).

## Interactions and regulation (reference wiring, genes placed by orthology)
- Key: -> activation, -| inhibition, => induced expression, =| repressed expression, --- binding, -+- dissociation, ..> indirect effect, -/- lost interaction, ... state change.
- Sulfate/Thiosulfate is linked to the complex of MU9_1727 [cysA] + MU9_1726 [cysW] + MU9_1725 [cysU] + MU9_1724 [cysP] (relation type not given)
- Orthophosphate is linked to the complex of MU9_337 [pstB] + MU9_338 [pstA] + MU9_339 [pstC] + MU9_340 [pstS] (relation type not given)
- Taurine is linked to the complex of MU9_3340 [tauB] + MU9_3341 [tauC] + MU9_3339 [tauA] (relation type not given)
- L-Arginine is linked to the complex of MU9_1506 [artP] + MU9_1504 [artQ] + MU9_1503 [artM] + MU9_1505 [artI] (relation type not given)
- L-Glutamate/L-Aspartate is linked to the complex of MU9_1350 [gltL] + MU9_1352 [gltJ] + MU9_1351 [gltK] + MU9_1353 [gltI] (relation type not given)
- Spermidine/Putrescine is linked to the complex of MU9_49 [potA] + MU9_48 [potB] + MU9_47 [potC] + MU9_46 [potD] (relation type not given)
- Thiamine is linked to the complex of MU9_897 [thiQ] + MU9_898 [thiP] + MU9_899 [thiB] (relation type not given)
- Fe3+ is linked to the complex of MU9_1109 [afuC]/MU9_1227 [afuC] + MU9_1110 [afuB]/MU9_1226 [afuB] + MU9_1111 [afuA]/MU9_1225 [afuA] (relation type not given)
- Molybdate is linked to the complex of MU9_1411 [modF] + MU9_1418 [modC]/MU9_2988 [modC] + MU9_1417 [modB]/MU9_2989 [modB] + MU9_1416 [modA]/MU9_2631 [modA]/MU9_2990 [modA] (relation type not given)
- Lipoprotein is linked to the complex of MU9_2710 [lolD] + MU9_2709 [lolC_E_F]/MU9_2711 [lolC_E_F] (relation type not given)
- Lipopolysaccharide is linked to the complex of MU9_3356 [lptB] + MU9_139 [lptG] + MU9_140 [lptF] (relation type not given)
- Betaine/Choline/L-Proline is linked to the complex of MU9_1324 [proV] + MU9_1323 [proW] + MU9_1322 [proX] (relation type not given)
- L-Valine/L-Leucine/L-Isoleucine is linked to the complex of MU9_3399 [livF] + MU9_3400 [livG] + MU9_3401 [livM] + MU9_3402 [livH] + MU9_3403 [livK] (relation type not given)
- D-Methionine is linked to the complex of MU9_959 [metN] + MU9_958 [metI] + MU9_19 [metQ]/MU9_2618 [metQ]/MU9_957 [metQ] (relation type not given)
- Oligopeptide is linked to the complex of MU9_2303 [oppF] + MU9_2304 [oppD] + MU9_2305 [oppC] + MU9_2306 [oppB] + MU9_2307 [oppA]/MU9_2308 [oppA]/MU9_2364 [oppA] (relation type not given)
- Dipeptide/Heme/5-Aminolevulinate is linked to the complex of MU9_637 [dppF] + MU9_636 [dppD] + MU9_635 [dppC] + MU9_634 [dppB] + MU9_633 [dppA] (relation type not given)
- Nickel(2+) is linked to the complex of MU9_3477 [nikE] + MU9_3478 [nikD] + MU9_3479 [nikC] + MU9_3480 [nikB] + MU9_3481 [nikA] (relation type not given)
- Phospholipid is linked to the complex of MU9_3350 [mlaF] + MU9_3349 [mlaE] + MU9_3347 [mlaC] + MU9_3348 [mlaD] + MU9_3346 [mlaB] (relation type not given)
- Vitamin B12 is linked to the complex of MU9_2439 [btuD] + MU9_2440 [btuC] + MU9_1154 [btuF] (relation type not given)
- Zinc cation is linked to the complex of MU9_2021 [znuC] + MU9_2020 [znuB] + MU9_2022 [znuA] (relation type not given)
- Fe2+/Manganese is linked to the complex of MU9_2452 [sitB] + MU9_2454 [sitD] + MU9_2453 [sitC] + MU9_2451 [sitA] (relation type not given)
- Methyl beta-D-galactoside is linked to the complex of MU9_3092 [mglA] + MU9_3093 [mglC] + MU9_3091 [mglB] (relation type not given)
- AI-2/D-Ribose/D-Xylose is linked to the complex of MU9_457 [rbsA] + MU9_456 [rbsC] + MU9_455 [rbsB] (relation type not given)
- Cobalt ion is linked to the complex of MU9_1001 [cbiQ] + MU9_1003 [cbiM]/MU9_323 [cbiM] + MU9_1000 [cbiO]/MU9_324 [cbiO] + MU9_1002 [cbiN] (relation type not given)
- Nickel is linked to the complex of MU9_1001 [cbiQ] + MU9_1003 [cbiM]/MU9_323 [cbiM] + MU9_1000 [cbiO]/MU9_324 [cbiO] + MU9_321 [cbiK] (relation type not given)
- Xylitol is linked to the complex of MU9_3132 [xltA] + MU9_3133 [xltB] + MU9_3134 [xltC] (relation type not given)
- AI-2 is linked to the complex of MU9_2081 [lsrA] + MU9_2079 [lsrD] + MU9_2080 [lsrC] + MU9_2078 [lsrB] (relation type not given)

## Genes
- MU9_1000: ATPase component CbiO of energizing module of cobalt ECF transporter [K02006]
- MU9_1001: Transmembrane component CbiQ of energizing module of cobalt ECF transporter [K02008]
- MU9_1002: Additional substrate-specific component CbiN of cobalt ECF transporter [K02009]
- MU9_1003: Substrate-specific component CbiM of cobalt ECF transporter [K02007]
- MU9_1109: ABC transporter ATP-binding protein [K02010; EC 7.2.2.7]
- MU9_1110: Permease component of transport system for ferric iron, AfuB protein [K02011]
- MU9_1111: Ferric iron ABC transporter, iron-binding protein [K02012]
- MU9_1123: Type I secretion system ATPase [K12536]
- MU9_1154: Vitamin B12 ABC transporter, B12-binding component BtuF [K06858]
- MU9_1225: Ferric iron ABC transporter, iron-binding protein [K02012]
- MU9_1226: Ferric iron ABC transporter, permease protein [K02011]
- MU9_1227: Ferric iron ABC transporter, ATP-binding protein [K02010; EC 7.2.2.7]
- MU9_1322: L-proline glycine betaine binding ABC transporter protein ProX [K02002]
- MU9_1323: L-proline glycine betaine ABC transport system permease protein ProW [K02001]
- MU9_1324: L-proline glycine betaine ABC transport system permease protein ProV [K02000; EC 7.6.2.9]
- MU9_1350: Glutamate Aspartate transport ATP-binding protein GltL [K10004; EC 7.4.2.1]
- MU9_1351: Glutamate Aspartate transport system permease protein GltK [K10002]
- MU9_1352: Glutamate Aspartate transport system permease protein GltJ [K10003]
- MU9_1353: Glutamate Aspartate periplasmic binding protein precursor GltI [K10001]
- MU9_139: Putative Permease [K11720]
- MU9_140: Putative permease [K07091]
- MU9_1411: Putative molybdenum transport ATP-binding protein modF [K05776]
- MU9_1416: Molybdenum ABC transporter, periplasmic molybdenum-binding protein ModA [K02020]
- MU9_1417: Molybdenum transport system permease protein ModB [K02018]
- MU9_1418: Molybdenum transport ATP-binding protein ModC [K02017; EC 7.3.2.5]
- MU9_1503: Arginine ABC transporter, permease protein ArtM [K09998]
- MU9_1504: Arginine ABC transporter, permease protein ArtQ [K09999]
- MU9_1505: Arginine ABC transporter, periplasmic arginine-binding protein ArtI [K09997]
- MU9_1506: Arginine ABC transporter, ATP-binding protein ArtP [K10000; EC 7.4.2.1]
- MU9_1511: Macrolide export ATP-binding/permease protein MacB [K05685; EC 7.6.2.-]
- MU9_1517: Transport ATP-binding protein CydC [K16012]
- MU9_1518: Transport ATP-binding protein CydD [K16013]
- MU9_1536: Lipid A export ATP-binding/permease protein MsbA [K11085; EC 7.5.2.6]
- MU9_1682: ABC transporter ATP-binding protein [K02471]
- MU9_1724: Sulfate and thiosulfate binding protein CysP [K02048]
- MU9_1725: Sulfate transport system permease protein CysT [K02046]
- MU9_1726: Sulfate transport system permease protein CysW [K02047]
- MU9_1727: Sulfate and thiosulfate import ATP-binding protein CysA [K02045; EC 7.3.2.3]
- MU9_19: Methionine ABC transporter substrate-binding protein [K02073]
- MU9_2020: Zinc ABC transporter, inner membrane permease protein ZnuB [K09816]
- MU9_2021: Zinc ABC transporter, ATP-binding protein ZnuC [K09817; EC 7.2.2.20]
- MU9_2022: Zinc ABC transporter, periplasmic-binding protein ZnuA [K09815]
- MU9_2078: Autoinducer 2 (AI-2) ABC transport system, periplasmic AI-2 binding protein LsrB [K10555]
- MU9_2079: Autoinducer 2 (AI-2) ABC transport system, membrane channel protein LsrD [K10557]
- MU9_2080: Autoinducer 2 (AI-2) ABC transport system, membrane channel protein LsrC [K10556]
- MU9_2081: Autoinducer 2 (AI-2) ABC transport system, fused AI2 transporter subunits and ATP-binding component [K10558]
- MU9_2303: Oligopeptide transport ATP-binding protein OppF [K10823]
- MU9_2304: Oligopeptide transport ATP-binding protein OppD [K15583]
- MU9_2305: Oligopeptide transport system permease protein OppC [K15582]
- MU9_2306: Oligopeptide transport system permease protein OppB [K15581]
- MU9_2307: Oligopeptide ABC transporter, periplasmic oligopeptide-binding protein OppA [K15580]
- MU9_2308: Oligopeptide ABC transporter, periplasmic oligopeptide-binding protein OppA [K15580]
- MU9_2364: Periplasmic Murein Peptide-Binding Protein MppA [K15580]
- MU9_2374: Peptide transport periplasmic protein SapA [K19226]
- MU9_2375: Peptide transport system permease protein SapB [K19227]
- MU9_2376: Peptide transport system permease protein SapC [K19228]
- MU9_2377: Peptide transport system ATP-binding protein SapD [K19229]
- MU9_2378: Peptide transport system ATP-binding protein SapF [K19230]
- MU9_2439: Vitamin B12 ABC transporter, ATPase component BtuD [K06074; EC 7.6.2.8]
- MU9_2440: Vitamin B12 ABC transporter, permease component BtuC [K06073]
- MU9_2451: Manganese ABC transporter, periplasmic-binding protein SitA [K11604]
- MU9_2452: Manganese ABC transporter, ATP-binding protein SitB [K11607]
- MU9_2453: Manganese ABC transporter, inner membrane permease protein SitC [K11605]
- MU9_2454: Manganese ABC transporter, inner membrane permease protein SitD [K11606]
- MU9_2618: Methionine ABC transporter substrate-binding protein [K02073]
- MU9_2631: Molybdenum-binding periplasmic protein [K02020]
- MU9_2709: Lipoprotein releasing system transmembrane protein LolE [K09808]
- MU9_2710: Lipoprotein releasing system ATP-binding protein LolD [K09810; EC 7.6.2.-]
- MU9_2711: Lipoprotein releasing system transmembrane protein LolC [K09808]
- MU9_2988: ABC transporter ATP-binding protein [K02017; EC 7.3.2.5]
- MU9_2989: Sulfate transport system permease protein CysT [K02018]
- MU9_2990: Molybdenum ABC transporter, periplasmic molybdenum-binding protein ModA [K02020]
- MU9_3091: Galactose/methyl galactoside ABC transport system, D-galactose-binding periplasmic protein MglB [K10540]
- MU9_3092: Galactose/methyl galactoside ABC transport system, ATP-binding protein MglA [K10542; EC 7.5.2.11]
- MU9_3093: Galactose/methyl galactoside ABC transport system, permease protein MglC [K10541]
- MU9_3132: Ribose ABC transport system, ATP-binding protein RbsA [K17207]
- MU9_3133: Ribose ABC transport system, permease protein RbsC [K17206]
- MU9_3134: Ribose ABC transporter, periplasmic ribose-binding protein RbsB [K17205]
- MU9_3166: ABC-type bacteriocin/lantibiotic exporter [K13409]
- MU9_321: Additional periplasmic component NikK of nickel ECF transporter [K10094]
- MU9_322: Additional component NikL of nickel ECF transporter [K16915]
- MU9_323: Substrate-specific component NikM of nickel ECF transporter [K02007]
- MU9_3231: Lipid A export ATP-binding/permease protein MsbA [K18890]
- MU9_3232: Lipid A export ATP-binding/permease protein MsbA [K18889]
- MU9_324: ATPase component NikO of energizing module of nickel ECF transporter [K02006]
- MU9_3339: Taurine-binding periplasmic protein TauA [K15551]
- MU9_3340: Taurine transport ATP-binding protein TauB [K10831; EC 7.6.2.7]
- MU9_3341: Taurine transport system permease protein TauC [K15552]
- MU9_3346: Putative protein YrbB [K07122]
- MU9_3347: Putative ABC transporter, auxiliary component YrbC [K07323]
- MU9_3348: Putative ABC transporter, periplasmic component YrbD [K02067]
- MU9_3349: Putative ABC transporter, permease component YrbE [K02066]
- MU9_3350: Putative ABC transporter, ATP-binding protein YrbF [K02065]
- MU9_3356: Lipopolysaccharide ABC transporter, ATP-binding protein LptB [K06861; EC 7.5.2.5]
- MU9_337: Phosphate transport ATP-binding protein PstB [K02036; EC 7.3.2.1]
- MU9_338: Phosphate transport system permease protein PstA [K02038]
- MU9_339: Phosphate transport system permease protein PstC [K02037]
- MU9_3399: Branched-chain amino acid transport ATP-binding protein LivF [K01996]
- MU9_340: Phosphate ABC transporter, periplasmic phosphate-binding protein PstS [K02040]
- MU9_3400: Branched-chain amino acid transport ATP-binding protein LivG [K01995]
- MU9_3401: Branched-chain amino acid transport system permease protein LivM [K01998]
- MU9_3402: High-affinity branched-chain amino acid transport system permease protein LivH [K01997]
- MU9_3403: High-affinity leucine-specific transport system, periplasmic binding protein LivK [K01999]
- MU9_3411: Cell division protein FtsX [K09811]
- MU9_3412: Cell division transporter, ATP-binding protein FtsE [K09812]
- MU9_3477: Nickel transport ATP-binding protein NikE [K10824; EC 7.2.2.11]
- MU9_3478: Nickel transport ATP-binding protein NikD [K15587; EC 7.2.2.11]
- MU9_3479: Nickel transport system permease protein NikC [K15586]
- MU9_3480: Nickel transport system permease protein NikB [K15585]
- MU9_3481: Nickel ABC transporter, periplasmic nickel-binding protein NikA [K15584]
- MU9_455: Ribose ABC transport system, periplasmic ribose-binding protein RbsB [K10439]
- MU9_456: Ribose ABC transport system, permease protein RbsC [K10440]
- MU9_457: Ribose ABC transport system, ATP-binding protein RbsA [K10441; EC 7.5.2.7]
- MU9_458: Ribose ABC transport system, high affinity permease RbsD [K06726; EC 5.4.99.62]
- MU9_46: ABC transporter, periplasmic spermidine putrescine-binding protein PotD [K11069]
- MU9_47: Spermidine Putrescine ABC transporter permease component potC [K11070]
- MU9_48: Spermidine Putrescine ABC transporter permease component PotB [K11071]
- MU9_49: Putrescine transport ATP-binding protein PotA [K11072; EC 7.6.2.11]
- MU9_633: Dipeptide-binding ABC transporter, periplasmic substrate-binding component [K12368]
- MU9_634: Dipeptide transport system permease protein DppB [K12369]
- MU9_635: Dipeptide transport system permease protein DppC [K12370]
- MU9_636: Dipeptide transport ATP-binding protein DppD [K12371]
- MU9_637: Dipeptide transport ATP-binding protein DppF [K12372]
- MU9_801: Transport ATP-binding protein CydC [K02471]
- MU9_897: Thiamin ABC transporter [K02062; EC 7.6.2.15]
- MU9_898: Thiamin ABC transporter, transmembrane component [K02063]
- MU9_899: Thiamin ABC transporter, substrate-binding component [K02064]
- MU9_957: Methionine ABC transporter substrate-binding protein [K02073]
- MU9_958: Methionine ABC transporter permease protein [K02072]
- MU9_959: Methionine ABC transporter ATP-binding protein [K02071]

## Compounds on the reference map, across all species
Orthophosphate; L-Glutamate; D-Glucose; Heme; Manganese; Glycine; Zinc cation; L-Alanine; L-Lysine; L-Aspartate; Glutathione; Sulfate; L-Arginine; L-Glutamine; L-Serine; Copper; L-Ornithine; L-Phenylalanine; Urea; Nitrite; Sucrose; sn-Glycerol 3-phosphate; D-Fructose; Oligopeptide; Dipeptide; Choline; Glycerol; Biotin; D-Ribose; L-Leucine; Putrescine; L-Histidine; myo-Inositol; N-Acetyl-D-glucosamine; L-Proline; L-Amino acid; D-Mannose; Cobalt ion; D-Xylose; L-Valine; Cellobiose; L-Threonine; Maltose; Adenosine; Lactose; Nitrate; Taurine; Riboflavin; L-Arabinose; HCO3-; Nickel; Inosine; Uridine; Spermidine; Thiosulfate; Deoxyguanosine; D-Galacturonate; Lipopolysaccharide; Thiamine; Xylitol; Guanosine; Mannitol; L-Isoleucine; 5-Aminolevulinate; Pectate; Cytidine; Carnitine; L-Cystine; Raffinose; Erythritol; Deoxyuridine; Deoxyadenosine; Betaine; D-Sorbitol; D-Methionine; Phospholipid; Deoxycytidine; Choline sulfate; Cyclomaltodextrin; alpha,alpha-Trehalose; Orthophosphoric monoester; Hydroxyproline; Inositol 1-phosphate; 4-Trimethylammoniobutanoate; 4-Amino-5-hydroxymethyl-2-methylpyrimidine; Sodium cation; Cyanate; D-Allose; Phthalate; Xylobiose; Bacitracin; Chitobiose; Nopaline; D-Rhamnose; Xanthosine; Lipoprotein; Maltotriose; Maltodextrin; Oleandomycin; Isomaltotriose; Digalacturonate; 2-Aminoethylphosphonate; Galactose oligosaccharide; Methyl beta-D-galactoside; (E)-4-(Trimethylammonio)but-2-enoate; Octopine; Ciprofloxacin; Melibiose; Deoxyinosine; Vitamin B12; Fe(III)hydroxamate; Fe(III)dicitrate; Fe-enterobactin; Molybdate; Norfloxacin; Capsular polysaccharide; Lipo-oligosaccharide; Teichoic acid; Hemine; Sparfloxacin; Moxifloxacin; Polymyxin B; Colistin sulfate; Fe2+; Fe3+; Alkanesulfonate; Coelichelin; AI-2; Mannopine; Nickel(2+); N-Formyl-4-amino-5-aminomethyl-2-methylpyrimidine; alpha-1,5-L-Arabinobiose; alpha-1,5-L-Arabinotriose; alpha-1,5-L-Arabinotetraose; Aldotetraouronic acid; Tungstate; D-Galactofuranose; S-Methyl-L-cysteine; Maltotetraose
